Organism: Silvibacterium dinghuense. Proteins placed by automatic annotation (unreviewed entries).

Sub-pathway: GDP-L-fucose from GDP-alpha-D-mannose
Step 2 of 2: GDP-L-fucose synthase (EC 1.1.1.271). Genes: fcl (ESZ00_15210, A0A4Q1SBB4)
  GDP-beta-L-fucose + NADP(+) = GDP-4-dehydro-alpha-D-rhamnose + NADPH + H(+) [RHEA:18885]

Pathway: GDP-L-fucose biosynthesis via de novo pathway (nucleotide-sugar biosynthesis) in Silvibacterium dinghuense.
